Phenylalanine, tyrosine and tryptophan biosynthesis - Flagellimonas maritima
KEGG pathway spon00400
Organism: Flagellimonas maritima (Prokaryotes > Bacteria > Bacteroidota > Flagellimonas)
Projected from a reference pathway through KEGG orthologs, so not all of it need apply to this organism.
Class: Metabolism > Amino acid metabolism

Tryptophan biosynthesis, chorismate => tryptophan (module M00023, complete in this genome):
1) Chorismate => Anthranilate. Chorismate + Ammonia <=> Anthranilate + Pyruvate + H2O (R00985, EC 4.1.3.27). Catalysed by anthranilate synthase component I: trpE (HME9304_02450); anthranilate synthase component II: trpG (HME9304_02449). Alternatively: Chorismate + L-Glutamine <=> Anthranilate + Pyruvate + L-Glutamate (R00986, EC 4.1.3.27). Catalysed by anthranilate synthase component I: trpE; anthranilate synthase component II: trpG.
2) Anthranilate <=> N-(5-Phospho-D-ribosyl)anthranilate. N-(5-Phospho-D-ribosyl)anthranilate + Diphosphate <=> Anthranilate + 5-Phospho-alpha-D-ribose 1-diphosphate (R01073, EC 2.4.2.18). Catalysed by anthranilate phosphoribosyltransferase: trpD (HME9304_02448).
3) N-(5-Phospho-D-ribosyl)anthranilate <=> 1-(2-Carboxyphenylamino)-1-deoxy-D-ribulose 5-phosphate (R03509, EC 5.3.1.24). Catalysed by phosphoribosylanthranilate isomerase: trpF (HME9304_02445).
4) 1-(2-Carboxyphenylamino)-1-deoxy-D-ribulose 5-phosphate <=> Indoleglycerol phosphate. 1-(2-Carboxyphenylamino)-1-deoxy-D-ribulose 5-phosphate <=> Indoleglycerol phosphate + CO2 + H2O (R03508, EC 4.1.1.48). Catalysed by indole-3-glycerol phosphate synthase: trpC (HME9304_02447).
5) Indoleglycerol phosphate <=> L-Tryptophan. L-Serine + Indoleglycerol phosphate <=> L-Tryptophan + D-Glyceraldehyde 3-phosphate + H2O (R02722, EC 4.2.1.20). Catalysed by tryptophan synthase alpha chain: trpA (HME9304_02443); tryptophan synthase beta chain: trpB (HME9304_02444).

Shikimate pathway, phosphoenolpyruvate + erythrose-4P => chorismate (module M00022, partly present):
1) Phosphoenolpyruvate + D-Erythrose 4-phosphate => 2-Dehydro-3-deoxy-D-arabino-heptonate 7-phosphate. Reaction R01826. No gene is listed for this step.
2) 2-Dehydro-3-deoxy-D-arabino-heptonate 7-phosphate => 3-Dehydroquinate. 2-Dehydro-3-deoxy-D-arabino-heptonate 7-phosphate <=> 3-Dehydroquinate + Orthophosphate (R03083, EC 4.2.3.4). Catalysed by 3-dehydroquinate synthase: aroB (HME9304_03055).
3) 3-Dehydroquinate <=> 3-Dehydroshikimate. 3-Dehydroquinate <=> 3-Dehydroshikimate + H2O (R03084, EC 4.2.1.10). Catalysed by 3-dehydroquinate dehydratase II: aroQ (HME9304_02674).
4) 3-Dehydroshikimate <=> Shikimate. Reaction R02413. No gene is listed for this step.
5) Shikimate => Shikimate 3-phosphate. ATP + Shikimate <=> ADP + Shikimate 3-phosphate (R02412, EC 2.7.1.71). Catalysed by shikimate kinase: aroK (HME9304_02585).
6) Shikimate 3-phosphate <=> 5-O-(1-Carboxyvinyl)-3-phosphoshikimate. Phosphoenolpyruvate + Shikimate 3-phosphate <=> Orthophosphate + 5-O-(1-Carboxyvinyl)-3-phosphoshikimate (R03460, EC 2.5.1.19). Catalysed by 3-phosphoshikimate 1-carboxyvinyltransferase: HME9304_02278.
7) 5-O-(1-Carboxyvinyl)-3-phosphoshikimate => Chorismate. 5-O-(1-Carboxyvinyl)-3-phosphoshikimate <=> Chorismate + Orthophosphate (R01714, EC 4.2.3.5). Catalysed by chorismate synthase: aroC (HME9304_03238).

Phenylalanine biosynthesis, chorismate => phenylpyruvate => phenylalanine (module M00024, partly present):
1) Chorismate <=> Prephenate (R01715, EC 5.4.99.5). Catalysed by chorismate mutase: aroA (HME9304_02272).
2) Prephenate => Phenylpyruvate. Prephenate <=> Phenylpyruvate + H2O + CO2 (R01373, EC 4.2.1.51). Catalysed by prephenate dehydratase: HME9304_02269.
3) Phenylpyruvate <=> L-Phenylalanine. L-Phenylalanine + 2-Oxoglutarate <=> Phenylpyruvate + L-Glutamate (R00694, EC 2.6.1.1, 2.6.1.9). Catalysed by aspartate aminotransferase: aspB (HME9304_02345), HME9304_02410; histidinol-phosphate aminotransferase: hisC (HME9304_02089), HME9304_02860, HME9304_03075, HME9304_03303.

Tyrosine biosynthesis, chorismate => HPP => tyrosine (module M00025, partly present):
1) Chorismate <=> Prephenate. Reaction R01715 (aroA), as in step 1 of module M00024.
2) Prephenate <=> 3-(4-Hydroxyphenyl)pyruvate. Prephenate + NAD+ <=> 3-(4-Hydroxyphenyl)pyruvate + CO2 + NADH + H+ (R01728, EC 1.3.1.12). Catalysed by prephenate dehydrogenase: HME9304_02271.
3) 3-(4-Hydroxyphenyl)pyruvate <=> L-Tyrosine. L-Tyrosine + 2-Oxoglutarate <=> 3-(4-Hydroxyphenyl)pyruvate + L-Glutamate (R00734, EC 2.6.1.1, 2.6.1.9). Catalysed by aspartate aminotransferase: aspB, HME9304_02410; histidinol-phosphate aminotransferase: hisC, HME9304_02860, HME9304_03075, HME9304_03303.

Further reactions:
  L-Arogenate => L-Phenylalanine. L-Arogenate <=> L-Phenylalanine + H2O + CO2 (R00691, EC 4.2.1.51). Catalysed by prephenate dehydratase: HME9304_02269.
  Indoleglycerol phosphate <=> Indole. Indoleglycerol phosphate <=> Indole + D-Glyceraldehyde 3-phosphate (R02340, EC 4.2.1.20). Catalysed by tryptophan synthase alpha chain: trpA; tryptophan synthase beta chain: trpB.
  Indole => L-Tryptophan. L-Serine + Indole <=> L-Tryptophan + H2O (R00674, EC 4.2.1.20). Catalysed by tryptophan synthase alpha chain: trpA; tryptophan synthase beta chain: trpB.
  L-Phenylalanine => L-Tyrosine. Tetrahydrobiopterin + L-Phenylalanine + Oxygen <=> Dihydrobiopterin + L-Tyrosine + H2O (R01795, EC 1.14.16.1). Catalysed by phenylalanine-4-hydroxylase: phhA (HME9304_00933).

Compounds on the reference map, across all species:
Phosphoenolpyruvate; L-Tryptophan; L-Phenylalanine; L-Tyrosine; Anthranilate; 5-Phospho-alpha-D-ribose 1-diphosphate; Phenylpyruvate; 3,4-Dihydroxybenzoate; Chorismate; Prephenate; D-Erythrose 4-phosphate; Quinate; D-Fructose 1,6-bisphosphate; L-Aspartate 4-semialdehyde; Indole; Shikimate; 3-Hydroxybenzoate; L-Arogenate; 3-Dehydroquinate; D-Fructose 1-phosphate; 3-(4-Hydroxyphenyl)pyruvate; 5-O-(1-Carboxyvinyl)-3-phosphoshikimate; 1-(2-Carboxyphenylamino)-1-deoxy-D-ribulose 5-phosphate; 3-Dehydroshikimate; Shikimate 3-phosphate; Indoleglycerol phosphate; N-(5-Phospho-D-ribosyl)anthranilate; 2-Dehydro-3-deoxy-D-arabino-heptonate 7-phosphate; 6-Deoxy-5-ketofructose 1-phosphate; 2-Amino-3,7-dideoxy-D-threo-hept-6-ulosonic acid; L-Homophenylalanine; 2-Oxo-4-phenylbutyric acid; 2-Benzylmalic acid; 3-Benzylmalic acid; (4R,5R)-4,5-Dihydroxycyclohexa-1(6),2-diene-1-carboxylate

Modules complete in this genome:
  Tryptophan biosynthesis, chorismate => tryptophan (M00023)

Related pathways:
  Glycolysis / Gluconeogenesis; Pentose phosphate pathway; Ubiquinone and other terpenoid-quinone biosynthesis; Tyrosine metabolism; Phenylalanine metabolism; Benzoate degradation; Tryptophan metabolism; Carbon fixation by Calvin cycle; Folate biosynthesis
